Phenylalanine metabolism - Streptomyces moderatus
KEGG pathway smod00360
Organism: Streptomyces moderatus (Prokaryotes > Bacteria > Actinomycetota > Streptomyces)
The steps and any description are KEGG's general ones. This genome's genes are matched to them by orthology.
Only part of this genome's gene assignments is listed here.
Class: Metabolism > Amino acid metabolism

Reactions
  trans-Cinnamate => cis-3-(3-Carboxyethenyl)-3,5-cyclohexadiene-1,2-diol. trans-Cinnamate + Oxygen + NADH + H+ <=> cis-3-(3-Carboxyethenyl)-3,5-cyclohexadiene-1,2-diol + NAD+ (R06783, EC 1.14.12.19). Catalysed by 3-phenylpropionate/trans-cinnamate dioxygenase ferredoxin reductase component: POD33_02235; 3-phenylpropionate/trans-cinnamate dioxygenase ferredoxin component: POD33_01015.
  2-Hydroxy-2,4-pentadienoate => 4-Hydroxy-2-oxopentanoate. 2-Hydroxy-2,4-pentadienoate + H2O <=> 4-Hydroxy-2-oxopentanoate (R02601, EC 4.2.1.80). Catalysed by 2-keto-4-pentenoate hydratase: POD33_23300.
  4-Hydroxy-2-oxopentanoate => Acetaldehyde. Acetaldehyde + Pyruvate <=> 4-Hydroxy-2-oxopentanoate (R00750, EC 4.1.3.39). Catalysed by 4-hydroxy 2-oxovalerate aldolase: dmpG (POD33_23290).
  Acetaldehyde <=> Acetyl-CoA. Acetaldehyde + CoA + NAD+ <=> Acetyl-CoA + NADH + H+ (R00228, EC 1.2.1.10). Catalysed by acetaldehyde dehydrogenase: POD33_23295.
  Phenylacetic acid => Phenylacetyl-CoA. ATP + Phenylacetic acid + CoA <=> AMP + Diphosphate + Phenylacetyl-CoA (R02539, EC 6.2.1.30). Catalysed by phenylacetate-CoA ligase: paaF (POD33_31840).
  Phenylacetyl-CoA => 2-(1,2-Epoxy-1,2-dihydrophenyl)acetyl-CoA. Phenylacetyl-CoA + Oxygen + NADPH + H+ <=> 2-(1,2-Epoxy-1,2-dihydrophenyl)acetyl-CoA + H2O + NADP+ (R09838, EC 1.14.13.149). Catalysed by ring-1,2-phenylacetyl-CoA epoxidase subunit PaaA: paaA (POD33_30540); ring-1,2-phenylacetyl-CoA epoxidase subunit PaaB: paaB (POD33_30545); ring-1,2-phenylacetyl-CoA epoxidase subunit PaaC: paaC (POD33_30550); ring-1,2-phenylacetyl-CoA epoxidase subunit PaaD: paaJ (POD33_30555); ring-1,2-phenylacetyl-CoA epoxidase subunit PaaE: paaK (POD33_30560).
  Phenylpropanoate => cis-3-(Carboxy-ethyl)-3,5-cyclo-hexadiene-1,2-diol. Phenylpropanoate + Oxygen + NADH + H+ <=> cis-3-(Carboxy-ethyl)-3,5-cyclo-hexadiene-1,2-diol + NAD+ (R06782, EC 1.14.12.19). Catalysed by 3-phenylpropionate/trans-cinnamate dioxygenase ferredoxin reductase component: POD33_02235; 3-phenylpropionate/trans-cinnamate dioxygenase ferredoxin component: POD33_01015.
  Phenylpyruvate => 2-Hydroxyphenylacetate. Phenylpyruvate + Oxygen <=> 2-Hydroxyphenylacetate + CO2 (R01372, EC 1.13.11.27). Catalysed by 4-hydroxyphenylpyruvate dioxygenase: hppD (POD33_07225).
  2-Phenylacetamide => Phenylacetic acid. 2-Phenylacetamide + H2O <=> Phenylacetic acid + Ammonia (R02540, EC 3.5.1.4). Catalysed by amidase: POD33_00055.
  L-Phenylalanine => 2-Phenylacetamide. L-Phenylalanine + Oxygen <=> 2-Phenylacetamide + CO2 (R00698, EC 1.11.1.21). Catalysed by catalase-peroxidase: katG (POD33_35190).
  Phenethylamine <=> Phenylacetaldehyde. Phenethylamine + Oxygen + H2O <=> Phenylacetaldehyde + Ammonia + Hydrogen peroxide (R02613, EC 1.4.3.21). Catalysed by primary-amine oxidase: POD33_24180.
